L-arginine biosynthesis in Prolemur simus

Class: Amino-acid biosynthesis. Proteins placed by automatic annotation (unreviewed entries).

Sub-pathway: L-arginine from L-ornithine and carbamoyl phosphate
Step 2 of 3: argininosuccinate synthase (EC 6.3.4.5). Genes: ASS1 (A0A8C9A278)
  L-citrulline + L-aspartate + ATP = 2-(N(omega)-L-arginino)succinate + AMP + diphosphate + H(+) [RHEA:10932]
Step 3 of 3: argininosuccinate lyase (EC 4.3.2.1). Genes: ASL (A0A8C8ZPZ6)
  2-(N(omega)-L-arginino)succinate = fumarate + L-arginine [RHEA:24020]
